L-isoleucine biosynthesis in Methyloceanibacter caenitepidi

Class: Amino-acid biosynthesis. Proteins placed by automatic annotation (unreviewed entries).

Sub-pathway: 2-oxobutanoate from pyruvate
Step 1 of 3: (R)-citramalate synthase (EC 2.3.3.21). Genes: GL4_2466 (A0A0A8K578)
  pyruvate + acetyl-CoA + H2O = (3R)-citramalate + CoA + H(+) [RHEA:19045]

Sub-pathway: L-isoleucine from 2-oxobutanoate
Step 1 of 4: acetolactate synthase (EC 2.2.1.6). Genes: GL4_1611 (A0A0A8K2Q3), GL4_1612 (A0A0A8K3E9)
  2 pyruvate + H(+) = (2S)-2-acetolactate + CO2 [RHEA:25249]
Step 2 of 4: ketol-acid reductoisomerase (NADP(+)) (EC 1.1.1.86); ketol-acid reductoisomerase [NAD(P)(+)] (EC 1.1.1.383). Genes: ilvC (GL4_1614, A0A0A8K4X9)
  (2R)-2,3-dihydroxy-3-methylbutanoate + NADP(+) = (2S)-2-acetolactate + NADPH + H(+) [RHEA:22068]
  (2R,3R)-2,3-dihydroxy-3-methylpentanoate + NADP(+) = (S)-2-ethyl-2-hydroxy-3-oxobutanoate + NADPH + H(+) [RHEA:13493]
Step 3 of 4: dihydroxy-acid dehydratase (EC 4.2.1.9). Genes: ilvD (GL4_1815, A0A0A8K412)
  (2R)-2,3-dihydroxy-3-methylbutanoate = 3-methyl-2-oxobutanoate + H2O [RHEA:24809]
  (2R,3R)-2,3-dihydroxy-3-methylpentanoate = (S)-3-methyl-2-oxopentanoate + H2O [RHEA:27694]
Step 4 of 4: branched-chain-amino-acid transaminase (EC 2.6.1.42). Genes: ilvE (GL4_2687, A0A0A8K5P5)
  L-isoleucine + 2-oxoglutarate = (S)-3-methyl-2-oxopentanoate + L-glutamate [RHEA:24801]
  L-valine + 2-oxoglutarate = 3-methyl-2-oxobutanoate + L-glutamate [RHEA:24813]
  L-leucine + 2-oxoglutarate = 4-methyl-2-oxopentanoate + L-glutamate [RHEA:18321]
